FMN biosynthesis in Trema andersonii

Class: Cofactor biosynthesis. Proteins placed by automatic annotation (unreviewed entries).

Other members. Genes: PanWU01x14_204640 (A0A2P5BWB9), PanWU01x14_076610 (A0A2P5DCD6), PanWU01x14_076600 (A0A2P5DCH2)
